Toll Like Receptor 9 (TLR9) Cascade

Organism: Saccharomyces cerevisiae
Source: Reactome R-SCE-168138; GO: toll-like receptor 9 signaling pathway (GO:0034162)

Inferred computationally, by protein orthology, from the curated human pathway; names of forms and residue numbers follow that pathway's proteins.

PMID: 11564765, 14751759, 11470918, 7700380, 9799232, 11130078

Parent pathway: Toll-like Receptor Cascades
Child pathways:
- MyD88 dependent cascade initiated on endosome

Genes (sub-pathways included) (17): ACA1, CST6, GCN4, HOG1, MKK1, MKK2, MSG5, PBS2, PPH21, PPH22, RTS1, SDP1, SKO1, SLT2, STE7, TPD3, YPK3